Carbohydrate-active enzymes of one genome, by CAZy family (locus or protein name [GenBank protein]).
Glycoside Hydrolases (GH) in 1 proteins; GlycosylTransferases (GT) in 4 proteins; Carbohydrate Esterases (CE) in 1 proteins

GHnc
  ACFDSB_00735 [XHX52145.1]
GT4
  ACFDSB_03280 [XHX51454.1]
GT28
  ACFDSB_00395 (MurG) [XHX52086.1]
GT119
  ACFDSB_03950 (RodA) [XHX51564.1]
  ACFDSB_00805 [XHX52156.1]
CE4
  ACFDSB_01680 [XHX52309.1]

The entry described above is Wolbachia endosymbiont of Liriomyza huidobrensis wLhui.